# Predicted complex ATPSCKMT-CDC25C-GLI2-OVOL1 and others
Organism: Homo sapiens
Complex Portal accession: CPX-12811

Components:
1. OVOL1 (Putative transcription factor Ovo-like 1, UniProt O14753)
2. GLI2 (Transcription activator GLI2, UniProt P10070)
3. CDC25C (M-phase inducer phosphatase 3, UniProt P30307)
4. ATPSCKMT (ATP synthase subunit C lysine N-methyltransferase, UniProt Q6P4H8)
5. SUFU (Suppressor of fused homolog, UniProt Q9UMX1)

hu.MAP: huMAP3_14985.1
Evidence: machine learning method evidence used in automatic assertion (ECO:0008004)